Organism: Candidatus Chryseobacterium massiliense. Proteins placed by automatic annotation (unreviewed entries).

Sub-pathway: protein N(6)-(lipoyl)lysine from octanoyl-[acyl-carrier-protein]
Step 1 of 2: lipoyl(octanoyl) transferase (EC 2.3.1.181). Genes: lipB (DRF68_07530, A0A3D9BCA7)
  octanoyl-[ACP] + L-lysyl-[protein] = N(6)-octanoyl-L-lysyl-[protein] + holo-[ACP] + H(+) [RHEA:17665]
Step 2 of 2: lipoyl synthase (EC 2.8.1.8). Genes: lipA (DRF68_01730, A0A3D9BHB0)
  [[Fe-S] cluster scaffold protein carrying a second [4Fe-4S](2+) cluster] + N(6)-octanoyl-L-lysyl-[protein] + 2 oxidized [2Fe-2S]-[ferredoxin] + 2 S-adenosyl-L-methionine + 4 H(+) = [[Fe-S] cluster scaffold protein] + N(6)-[(R)-dihydrolipoyl]-L-lysyl-[protein] + 4 Fe(3+) + 2 hydrogen sulfide + 2 5'-deoxyadenosine + 2 L-methionine + 2 reduced [2Fe-2S]-[ferredoxin] [RHEA:16585]

Pathway: protein lipoylation via endogenous pathway (protein modification) in Candidatus Chryseobacterium massiliense.
